A KEGG organism pathway
Organism: Citrobacter arsenatis (Prokaryotes > Bacteria > Enterobacteria > Citrobacter)
Derived from the reference map by orthology, which does not show that the pathway is active here.

Reactions:
  2,5-Dichloro-carboxymethylenebut-2-en-4-olide => 2,5-Dichloro-4-oxohex-2-enedioate. 2,5-Dichloro-carboxymethylenebut-2-en-4-olide + H2O <=> 2,5-Dichloro-4-oxohex-2-enedioate (R06835, EC 3.1.1.45). Catalysed by carboxymethylenebutenolidase: E1B03_01515, E1B03_22315.
  cis-2-Chloro-4-carboxymethylenebut-2-en-1,4-olide => 2-Chloromaleylacetate. cis-2-Chloro-4-carboxymethylenebut-2-en-1,4-olide + H2O <=> 2-Chloromaleylacetate (R05511, EC 3.1.1.45). Catalysed by carboxymethylenebutenolidase: E1B03_01515, E1B03_22315.
  trans-4-Carboxymethylenebut-2-en-4-olide => 2-Maleylacetate. trans-4-Carboxymethylenebut-2-en-4-olide + H2O <=> 2-Maleylacetate (R06838, EC 3.1.1.45). Catalysed by carboxymethylenebutenolidase: E1B03_01515, E1B03_22315.
  cis-4-Carboxymethylenebut-2-en-4-olide => 2-Maleylacetate. cis-4-Carboxymethylenebut-2-en-4-olide + H2O <=> 2-Maleylacetate (R03893, EC 3.1.1.45). Catalysed by carboxymethylenebutenolidase: E1B03_01515, E1B03_22315.
  Protoanemonin => cis-Acetylacrylate. Protoanemonin + H2O <=> cis-Acetylacrylate (R05510, EC 3.1.1.45). Catalysed by carboxymethylenebutenolidase: E1B03_01515, E1B03_22315.
  2,3,5-Trichlorodienelactone => 2,3,5-Trichloromaleylacetate. 2,3,5-Trichlorodienelactone + H2O <=> 2,3,5-Trichloromaleylacetate (R09136, EC 3.1.1.45). Catalysed by carboxymethylenebutenolidase: E1B03_01515, E1B03_22315.

This pathway is Chlorocyclohexane and chlorobenzene degradation - Citrobacter arsenatis.
KEGG pathway cars00361
Class: Metabolism > Xenobiotics biodegradation and metabolism
